Glycolysis / Gluconeogenesis in Fulvivirga imtechensis AK7
Subsystem of EMBL GEMs Fulvivirga imtechensis AK7, a genome-scale metabolic model of Fulvivirga imtechensis AK7. It holds 23 reactions and 34 genes.
The model file names no subsystems; reactions are grouped by the subsystem or pathway that their identifiers have in BiGG, VMH, KEGG or MetaCyc, so a group may be only a fragment of its pathway.

1. Alcohol dehydrogenase (ethanol, NADP) (ALCD2y), EC 1.1.1.1, 1.1.1.184, 1.1.1.2
   Ethanol + NADP+ ⇌ Acetaldehyde + H+ + NADPH  (cytosol)
   Genes: WP_009579931.1 or WP_009580434.1 or WP_009582301.1

2. Enolase (ENO), EC 4.2.1.11
   D-Glycerate 2-phosphate ⇌ H2O + Phosphoenolpyruvate  (cytosol)
   Genes: WP_009578737.1

3. Pyruvate kinase (PYK), EC 2.7.1.40
   ADP + H+ + Phosphoenolpyruvate → ATP + Pyruvate  (cytosol)
   Genes: WP_009579052.1 or WP_009579055.1

4. L-lactate dehydrogenase (LDH_L), EC 1.1.1.27
   L-Lactate + NAD+ ⇌ H+ + NADH + Pyruvate  (cytosol)
   Genes: WP_009577547.1

5. Pyruvate dehydrogenase (PDH), EC 2.3.1.12
   CoA + NAD+ + Pyruvate → Acetyl-CoA + CO2 + NADH  (cytosol)
   Genes: WP_009580132.1 and WP_009581565.1 and WP_009581854.1 and WP_009583497.1

6. Pyruvate-ferredoxin oxidoreductase (POR_syn), EC 1.2.7.1, 1.2.7.11
   CoA + Pyruvate + 2 Oxidized ferredoxin → Acetyl-CoA + CO2 + H+ + 2 Reduced ferredoxin  (cytosol)

7. Phosphoenolpyruvate synthase (PPS), EC 2.7.9.2
   ATP + H2O + Pyruvate → AMP + 2 H+ + Phosphoenolpyruvate + Phosphate  (cytosol)
   Genes: WP_040496299.1

8. Glycine-cleavage complex (GCCc), EC 1.8.1.4
   NAD+ + Dihydrolipolprotein → H+ + NADH + Lipoylprotein  (cytosol)
   Genes: WP_009580132.1

9. Hexokinase (D-glucose:ATP) (HEX1), EC 2.7.1.2
   ATP + D-Glucose → ADP + D-Glucose 6-phosphate + H+  (cytosol)
   Genes: WP_009579337.1 or WP_009583448.1 or WP_009583519.1

10. Glucose-6-phosphate isomerase (PGI), EC 5.3.1.9
   D-Glucose 6-phosphate ⇌ D-Fructose 6-phosphate  (cytosol)
   Genes: WP_009580755.1

11. Phosphofructokinase (PFK), EC 2.7.1.11
   ATP + D-Fructose 6-phosphate → ADP + D-Fructose 1,6-bisphosphate + H+  (cytosol)
   Genes: WP_009580503.1 or WP_009583517.1

12. Fructose-bisphosphate aldolase (FBA), EC 4.1.2.13
   D-Fructose 1,6-bisphosphate ⇌ Dihydroxyacetone phosphate + Glyceraldehyde 3-phosphate  (cytosol)
   Genes: WP_009578278.1 or WP_009578387.1

13. Triose-phosphate isomerase (TPI), EC 5.3.1.1
   Dihydroxyacetone phosphate ⇌ Glyceraldehyde 3-phosphate  (cytosol)
   Genes: WP_009579039.1 or WP_009581724.1

14. Glyceraldehyde-3-phosphate dehydrogenase (GAPD), EC 1.2.1.59
   Glyceraldehyde 3-phosphate + NAD+ + Phosphate ⇌ 3-Phospho-D-glyceroyl phosphate + H+ + NADH  (cytosol)
   Genes: WP_009582333.1

15. Phosphoglycerate kinase (PGK), EC 2.7.2.3
   3-Phospho-D-glycerate + ATP ⇌ 3-Phospho-D-glyceroyl phosphate + ADP  (cytosol)
   Genes: WP_009579039.1 or WP_009583380.1

16. Fructose-bisphosphatase (FBP), EC 3.1.3.11
   D-Fructose 1,6-bisphosphate + H2O → D-Fructose 6-phosphate + Phosphate  (cytosol)
   Genes: WP_009581139.1

17. PEPCK re (PEPCK_re), EC 4.1.1.32
   GTP + Oxaloacetate → CO2 + GDP + Phosphoenolpyruvate  (cytosol)
   Genes: WP_009582293.1

18. Phosphoglycerate mutase (PGM), EC 5.4.2.12
   D-Glycerate 2-phosphate ⇌ 3-Phospho-D-glycerate  (cytosol)
   Genes: WP_009578123.1 or WP_009582819.1 or WP_040497123.1

19. 1,4-alpha-glucan branching enzyme (glycogen -> bglycogen) (GLBRAN2), EC 2.4.1.18
   Glycogen → Branching glycogen  (cytosol)
   Genes: WP_009577666.1

20. Glycogen phosphorylase (GLCP2), EC 2.4.1.1
   Branching glycogen + Phosphate → D-Glucose 1-phosphate  (cytosol)

21. Glucose-1-phosphate adenylyltransferase (GLGC), EC 2.7.7.27
   ATP + D-Glucose 1-phosphate + H+ → ADPglucose + Diphosphate  (cytosol)

22. Glycogen synthase (ADPGlc) (GLCS1), EC 2.4.1.21
   ADPglucose → ADP + Glycogen + H+  (cytosol)
   Genes: WP_009581648.1 or WP_009583631.1

23. Glycogen phosphorylase (GLCP)
   Glycogen + Phosphate → D-Glucose 1-phosphate  (cytosol)
   Genes: WP_009577666.1 or WP_009579654.1 or WP_051052851.1

Genes: WP_009579931.1, WP_009580434.1, WP_009582301.1, WP_009578737.1, WP_009578278.1, WP_009578387.1, WP_009581139.1, WP_009582333.1, WP_009580132.1, WP_009577666.1, WP_009579654.1, WP_051052851.1, WP_009581648.1, WP_009583631.1, WP_009579337.1, WP_009583448.1, WP_009583519.1, WP_009577547.1, WP_009581565.1, WP_009581854.1, WP_009583497.1, WP_009582293.1, WP_009580503.1, WP_009583517.1, WP_009580755.1, WP_009579039.1, WP_009583380.1, WP_009578123.1, WP_009582819.1, WP_040497123.1, WP_040496299.1, WP_009579052.1, WP_009579055.1, WP_009581724.1